# Carbon fixation in photosynthetic organisms - Oligella urethralis
KEGG pathway our00710
Organism: Oligella urethralis (Prokaryotes > Bacteria > Betaproteobacteria > Oligella)
The steps and any description are KEGG's general ones. This genome's genes are matched to them by orthology.
Class: Metabolism > Energy metabolism

## CAM (Crassulacean acid metabolism), dark (module M00168, complete in this genome)
1) Phosphoenolpyruvate + CO2 => Oxaloacetate. Orthophosphate + Oxaloacetate <=> H2O + Phosphoenolpyruvate + CO2 (R00345, EC 4.1.1.31). Catalysed by phosphoenolpyruvate carboxylase: CEQ07_00930.
2) Oxaloacetate => (S)-Malate. (S)-Malate + NAD+ <=> Oxaloacetate + NADH + H+ (R00342, EC 1.1.1.37). Catalysed by malate dehydrogenase: CEQ07_04430.

## Reductive pentose phosphate cycle (Calvin cycle) (module M00165, partly present)
1) CO2 + D-Ribulose 1,5-bisphosphate => 3-Phospho-D-glycerate. Reaction R00024. No gene is listed for this step.
2) 3-Phospho-D-glycerate => 3-Phospho-D-glyceroyl phosphate. ATP + 3-Phospho-D-glycerate <=> ADP + 3-Phospho-D-glyceroyl phosphate (R01512, EC 2.7.2.3). Catalysed by phosphoglycerate kinase: pgk (CEQ07_02675).
3) 3-Phospho-D-glyceroyl phosphate => D-Glyceraldehyde 3-phosphate. D-Glyceraldehyde 3-phosphate + Orthophosphate + NAD+ <=> 3-Phospho-D-glyceroyl phosphate + NADH + H+ (R01061, EC 1.2.1.12). Catalysed by glyceraldehyde 3-phosphate dehydrogenase (phosphorylating): gap (CEQ07_02670).
4) D-Glyceraldehyde 3-phosphate <=> Glycerone phosphate (R01015, EC 5.3.1.1). Catalysed by triosephosphate isomerase (TIM): CEQ07_03710.
5) D-Glyceraldehyde 3-phosphate + Glycerone phosphate => D-Fructose 1,6-bisphosphate. D-Fructose 1,6-bisphosphate <=> Glycerone phosphate + D-Glyceraldehyde 3-phosphate (R01068, EC 4.1.2.13). Catalysed by fructose-bisphosphate aldolase, class II: CEQ07_09045.
6) D-Fructose 1,6-bisphosphate => D-Fructose 6-phosphate. D-Fructose 1,6-bisphosphate + H2O <=> D-Fructose 6-phosphate + Orthophosphate (R00762, EC 3.1.3.11). Catalysed by fructose-1,6-bisphosphatase I: CEQ07_03415.
7) D-Fructose 6-phosphate + D-Glyceraldehyde 3-phosphate <=> D-Erythrose 4-phosphate + D-Xylulose 5-phosphate (R01067, EC 2.2.1.1). Catalysed by transketolase: tkt (CEQ07_02665), CEQ07_05340, CEQ07_05345.
8) D-Erythrose 4-phosphate + Glycerone phosphate => Sedoheptulose 1,7-bisphosphate. Sedoheptulose 1,7-bisphosphate <=> Glycerone phosphate + D-Erythrose 4-phosphate (R01829, EC 4.1.2.13). Catalysed by fructose-bisphosphate aldolase, class II: CEQ07_09045.
9) From the product of step 7: D-Erythrose 4-phosphate + D-Fructose 6-phosphate => Sedoheptulose 7-phosphate + D-Glyceraldehyde 3-phosphate. Sedoheptulose 7-phosphate + D-Glyceraldehyde 3-phosphate <=> D-Erythrose 4-phosphate + D-Fructose 6-phosphate (R08575, EC 2.2.1.2). Catalysed by transaldolase: tal (CEQ07_03220).
10) From the product of step 8: Sedoheptulose 1,7-bisphosphate => Sedoheptulose 7-phosphate. Reaction R01845. No gene is listed for this step.
11) Sedoheptulose 7-phosphate + D-Glyceraldehyde 3-phosphate <=> D-Ribose 5-phosphate + D-Xylulose 5-phosphate (R01641, EC 2.2.1.1). Catalysed by transketolase: tkt, CEQ07_05340, CEQ07_05345.
12) D-Ribose 5-phosphate <=> D-Ribulose 5-phosphate (R01056, EC 5.3.1.6). Catalysed by ribose 5-phosphate isomerase A: CEQ07_07370.
13) From the product of step 11: D-Xylulose 5-phosphate => D-Ribulose 5-phosphate. D-Ribulose 5-phosphate <=> D-Xylulose 5-phosphate (R01529, EC 5.1.3.1). Catalysed by ribulose-phosphate 3-epimerase: CEQ07_00535.
14) D-Ribulose 5-phosphate => D-Ribulose 1,5-bisphosphate. Reaction R01523. No gene is listed for this step.

## Further reactions
- (S)-Malate <=> Pyruvate + CO2. (S)-Malate + NADP+ <=> Pyruvate + CO2 + NADPH + H+ (R00216, EC 1.1.1.40). Catalysed by malate dehydrogenase (oxaloacetate-decarboxylating)(NADP+): CEQ07_02650, CEQ07_02750.

## Modules complete in this genome
- CAM (Crassulacean acid metabolism), dark (M00168)
